Organism: Equus caballus

Receptors in cell-cell communication lists:
1. CDH5: listed by ConnectomeDB2025; inferred from the human pair; PMID 28364041
2. ENG: listed by ConnectomeDB2025; inferred from the human pair; PMID 31540324
3. IL13RA2: listed by ConnectomeDB2025; inferred from the human pair; PMID 29427412
4. ITGB1: listed by ConnectomeDB2025; inferred from the human pair; PMID 38793619
5. ITGB3: listed by ConnectomeDB2025; inferred from the human pair; PMID 28893801
6. ITGB4: listed by ConnectomeDB2025; inferred from the human pair; PMID 29549127
7. LAG3: listed by ConnectomeDB2025; inferred from the human pair; PMID 25691328
8. MCAM: listed by ConnectomeDB2025; inferred from the human pair; PMID 28364041
9. MERTK: listed by ConnectomeDB2025; inferred from the human pair; PMID 35711472
10. MUC1: listed by ConnectomeDB2025; inferred from the human pair; PMID 28731466
11. PECAM1: listed by ConnectomeDB2025; inferred from the human pair; PMID 28364041
12. TYRO3: listed by ConnectomeDB2025; inferred from the human pair; PMID 32664510

Ligand: LGALS3